XMP biosynthesis via de novo pathway in Maribacter orientalis

Class: Purine metabolism. Proteins placed by automatic annotation (unreviewed entries).

Sub-pathway: XMP from IMP
Step 1 of 1: IMP dehydrogenase (EC 1.1.1.205). Genes: guaB (SAMN04488008_103395, A0A1H7PBM6)
  IMP + NAD(+) + H2O = XMP + NADH + H(+) [RHEA:11708]
